Oryzalexin S biosynthesis

Organism: Oryza australiensis
Source: Plant Reactome R-OAU-1119521; GO: diterpene phytoalexin biosynthetic process (GO:0051502)

Inferred computationally, by protein orthology, from the curated rice pathway; names of forms and residue numbers follow that pathway's proteins.

Part of: Secondary metabolism

Steps:

(1) syn-copalyl diphosphate->stemar-13-ene
Equation: syn-copalyl diphosphate => stemar-13-ene
Takes place in: plastid stroma
Catalyst: Homologues of ent-sandaracopimaradiene synthase (LOC_OS12G30824.1)
Where:
  syn-copalyl diphosphate = 5alpha,9beta,10alpha-labda-8(20),13-dien-15-yl diphosphate
  Homologues of ent-sandaracopimaradiene synthase (LOC_OS12G30824.1) = any of AuLcomp42407_c0_seq2, AuLcomp83600_c0_seq1, AuLcomp83570_c0_seq1, AuLcomp42410_c0_seq1, AuLcomp42407_c0_seq1

Participating genes (5): AuLcomp42407_c0_seq1, AuLcomp42407_c0_seq2, AuLcomp42410_c0_seq1, AuLcomp83570_c0_seq1, AuLcomp83600_c0_seq1